Riboflavin biosynthesis in Zymoseptoria tritici ST99CH_3D7

Class: Cofactor biosynthesis. Proteins placed by automatic annotation (unreviewed entries).

Sub-pathway: 2-hydroxy-3-oxobutyl phosphate from D-ribulose 5-phosphate
Step 1 of 1: 3,4-dihydroxy-2-butanone-4-phosphate synthase (EC 4.1.99.12). Genes: ZT3D7_G4297 (A0A1X7RP07)
  D-ribulose 5-phosphate = (2S)-2-hydroxy-3-oxobutyl phosphate + formate + H(+) [RHEA:18457]

Sub-pathway: riboflavin from 2-hydroxy-3-oxobutyl phosphate and 5-amino-6-(D-ribitylamino)uracil
Step 1 of 2: 6,7-dimethyl-8-ribityllumazine synthase (EC 2.5.1.78). Genes: ZT3D7_G7456 (A0A1X7RXY7)
  (2S)-2-hydroxy-3-oxobutyl phosphate + 5-amino-6-(D-ribitylamino)uracil = 6,7-dimethyl-8-(1-D-ribityl)lumazine + phosphate + 2 H2O + H(+) [RHEA:26152]
